L-proline biosynthesis in Primorskyibacter sedentarius

Class: Amino-acid biosynthesis. Proteins placed by automatic annotation (unreviewed entries).

Sub-pathway: L-glutamate 5-semialdehyde from L-glutamate
Step 1 of 2: glutamate 5-kinase (EC 2.7.2.11). Genes: proB (EDD52_11577, A0A4R3J354)
  L-glutamate + ATP = L-glutamyl 5-phosphate + ADP [RHEA:14877]
Step 2 of 2: glutamate-5-semialdehyde dehydrogenase (EC 1.2.1.41). Genes: proA (EDD52_11576, A0A4R3J4L6)
  L-glutamate 5-semialdehyde + phosphate + NADP(+) = L-glutamyl 5-phosphate + NADPH + H(+) [RHEA:19541]

Sub-pathway: L-proline from L-glutamate 5-semialdehyde
Step 1 of 1: pyrroline-5-carboxylate reductase (EC 1.5.1.2). Genes: proC (EDD52_101569, A0A4R3JM61)
  L-proline + NADP(+) = (S)-1-pyrroline-5-carboxylate + NADPH + 2 H(+) [RHEA:14109]
  L-proline + NAD(+) = (S)-1-pyrroline-5-carboxylate + NADH + 2 H(+) [RHEA:14105]
